Organism: Mus musculus (translated from human by orthology)

Regulation collected from pathway and interaction resources:
1. Signalling regulators without a cited paper, each activates [this gene product]: Atf2, Jun [Wang]
2. Ar (Androgen receptor) regulates transcription of [this gene product] [HTRIdb; PMID 20610535]
3. Foxp3 (Forkhead box protein P3) regulates transcription of [this gene product] [HTRIdb; PMID 20554955]
4. Binding partners, no direction known: Appbp2 [HuRI, IntAct; PMID 25416956, 32296183]

Target: Col24a1
Identifier: Q30D77
Protein name: Collagen alpha-1(XXIV) chain